Organism: Breznakiella homolactica RmG30, genome GCF_016616095.2 (Spirochaetota); 4 of 8 orthologous groups of one pathway present.

- PdxB, 4-phosphoerythronate dehydrogenase (COG1052; EC 1.1.1.290): JFL75_RS04145 (WP_215625436.1, 317 aa), JFL75_RS11775 (WP_215626882.1, 326 aa), JFL75_RS18585 (WP_215628166.1, 349 aa)
  4-phospho-D-erythronate + NAD(+) = (R)-3-hydroxy-2-oxo-4-phosphooxybutanoate + NADH + H(+)
- dxs, Deoxyxylulose-5-phosphate synthase (COG1154; EC 2.2.1.7): JFL75_RS00610 (WP_215624772.1, 636 aa)
  D-glyceraldehyde 3-phosphate + pyruvate + H(+) = 1-deoxy-D-xylulose 5-phosphate + CO2
- pdxA, 4-hydroxy-L-threonine phosphate dehydrogenase PdxA (COG1995; EC 1.1.1.262): JFL75_RS07055 (WP_215625975.1, 365 aa)
  4-(phosphooxy)-L-threonine + NAD(+) = 3-amino-2-oxopropyl phosphate + CO2 + NADH
- pdxK, Pyridoxal/pyridoxine/pyridoxamine kinase (COG2240; EC 2.7.1.35): JFL75_RS06590 (WP_215625893.1, 284 aa)
  pyridoxal + ATP = pyridoxal 5'-phosphate + ADP + H(+)
Not found in this genome: pdxJ (COG0854), pdxH (COG0259), SNZ1 (COG0214), SNZ2 (COG0311)

Pathway or system: Pyridoxal phosphate biosynthesis.
